Organism: Novosphingobium sediminicola. Proteins placed by automatic annotation (unreviewed entries).

Sub-pathway: isocitrate from oxaloacetate
Step 1 of 2: citrate synthase (unknown stereospecificity) (EC 2.3.3.16); citrate (Si)-synthase (EC 2.3.3.1). Genes: GGR38_002141 (A0A7W6CIB9)
  oxaloacetate + acetyl-CoA + H2O = citrate + CoA + H(+) [RHEA:16845]
Step 2 of 2: aconitate hydratase (EC 4.2.1.3). Genes: GGR38_002490 (A0A7W6CIZ9)
  citrate = D-threo-isocitrate [RHEA:10336]
Step 2 of 2: aconitate hydratase (EC 4.2.1.3); 2-methylisocitrate dehydratase (EC 4.2.1.99). Genes: GGR38_003950 (A0A7W6CSH0)
  citrate = D-threo-isocitrate [RHEA:10336]
  (2S,3R)-3-hydroxybutane-1,2,3-tricarboxylate = 2-methyl-cis-aconitate + H2O [RHEA:17941]

Sub-pathway: succinate from succinyl-CoA (ligase route)
Step 1 of 1: succinate--CoA ligase (ADP-forming) (EC 6.2.1.5); succinate--CoA ligase (GDP-forming) (EC 6.2.1.4). Genes: sucD (GGR38_002787, A0A7W6CFZ9)
  succinate + ATP + CoA = succinyl-CoA + ADP + phosphate [RHEA:17661]
  GTP + succinate + CoA = succinyl-CoA + GDP + phosphate [RHEA:22120]
Step 1 of 1: succinate--CoA ligase (ADP-forming) (EC 6.2.1.5); succinate--CoA ligase (GDP-forming) (EC 6.2.1.4); malate--CoA ligase (EC 6.2.1.9). Genes: sucC (GGR38_003756, A0A7W6CJU9)
  succinate + ATP + CoA = succinyl-CoA + ADP + phosphate [RHEA:17661]
  GTP + succinate + CoA = succinyl-CoA + GDP + phosphate [RHEA:22120]
  (S)-malate + ATP + CoA = (S)-malyl-CoA + ADP + phosphate [RHEA:26193]

Sub-pathway: fumarate from succinate (eukaryal route)
Step 1 of 1: succinate dehydrogenase (EC 1.3.5.1). Genes: GGR38_002826 (A0A7W6G771), GGR38_002104 (A0A7W6G7N7)
  a quinone + succinate = fumarate + a quinol [RHEA:40523]

Sub-pathway: (S)-malate from fumarate
Step 1 of 1: fumarate hydratase (EC 4.2.1.2). Genes: fumC (GGR38_003625, A0A7W6CL69)
  (S)-malate = fumarate + H2O [RHEA:12460]

Not placed at a step:
Other members. Genes: GGR38_002825 (A0A7W6G6K7)

Pathway: tricarboxylic acid cycle (carbohydrate metabolism) in Novosphingobium sediminicola.
